Lipid and atherosclerosis - Hipposideros armiger (great roundleaf bat)
KEGG pathway hai05417
Organism: Hipposideros armiger (great roundleaf bat) (Eukaryotes > Animals > Mammals > Chiroptera)
The steps and any description are KEGG's general ones. This genome's genes are matched to them by orthology.
Class: Human Diseases > Cardiovascular disease

Interactions and regulation (reference wiring, genes placed by orthology)
  Key: -> activation, -| inhibition, => induced expression, =| repressed expression, --- binding, -+- dissociation, ..> indirect effect, -/- lost interaction, ... state change.
  [Protein]-N(epsilon)-(carboxymethyl)lysine/[Protein]-N(epsilon)-(carboxyethyl)lysine/[Protein]-pyrraline -> OLR1; AGER
  AGER -> Hydrogen peroxide/Superoxide (indirect effect)
  AGER -> the complex of RAC1 + NOX1/CYBB + CYBA + NCF1 + NCF2 + NCF4 (indirect effect)
  the complex of RAC1 + NOX1/CYBB + CYBA + NCF1 + NCF2 + NCF4 -> Hydrogen peroxide/Superoxide
  Hydrogen peroxide/Superoxide -> SRC (indirect effect)
  SRC -> RAC1; CDC42; HRAS group (HRAS, KRAS, NRAS, 109385150 [HRAS])
  SRC -> JAK2 (indirect effect)
  JAK2 -> STAT3 (phosphorylation)
  HRAS group -> MAPK3/MAPK1; MAPK14 group (MAPK14, MAPK13, MAPK12, MAPK11)
  MAPK14 group -> NFKB1/RELA (indirect effect)
  NFKB1/RELA =| NOS3; BCL2
  NFKB1/RELA -> SELE; SELP; ICAM1; VCAM1; CXCL8; MMP9/109376363 [MMP1]; FAS; IL1B; IL6; TNF
  MAPK3/MAPK1 -> NFKB1/RELA (indirect effect)
  CDC42 -> MAP2K4/MAP2K7; MAP2K3/MAP2K6
  MAP2K3/MAP2K6 -> MAPK14 group (phosphorylation)
  MAP2K4/MAP2K7 -> MAPK8/MAPK9/109377948 [JNK] (phosphorylation)
  MAPK8/MAPK9/109377948 [JNK] -> FOS/JUN/109371257 [JUN] (phosphorylation)
  FOS/JUN/109371257 [JUN] => ICAM1; CXCL8
  RAC1 -> MAP2K4/MAP2K7; MAP2K3/MAP2K6
  OLR1 -> ROCK2
  OLR1 --- ARHGEF1
  OLR1 -> MAPK8/MAPK9/109377948 [JNK]; PRKCA; the complex of RAC1 + NOX1/CYBB + CYBA + NCF1 + NCF2 + NCF4 (indirect effect)
  ARHGEF1 -> 109376363 [MMP1]; RHOA
  109376363 [MMP1] -> RHOA
  RHOA -> ROCK2
  ROCK2 -| NOS3 (phosphorylation)
  PRKCA -> POU2F2/POU2F1/POU2F3 (indirect effect)
  POU2F2/POU2F1/POU2F3 => OLR1; CD40; CD40LG
  POU2F2/POU2F1/POU2F3 =| CYP1A1 group (CYP1A1, 109371253 [CYP2J], 109389703 [CYP2J], 109389708 [CYP2J])
  MAPK8/MAPK9/109377948 [JNK] -| SOD2 (indirect effect)
  PIK3CA group (PIK3CA, PIK3CD, PIK3CB, PIK3R3, PIK3R2, PIK3R1) -> Phosphatidylinositol-3,4,5-trisphosphate
  Phosphatidylinositol-3,4,5-trisphosphate -> AKT2 group (AKT2, AKT1, AKT3, 109385878 [AKT])
  AKT2 group -> BCL2L1/109373362 [BCL2L1]; BCL2
  AKT2 group -> NOS3 (phosphorylation)
  AKT2 group -| BAX; BAD (phosphorylation)
  HSPA1L group (HSPA1L, HSPA8, HSPA2, HSPA4, HSP90AA1, HSP90AB1, HSP90B1, 109373302 [groEL], 109373045 [HSPA1_6_8], 109373093 [HSPA1_6_8], 109388987 [HSPA1_6_8]) -> TLR2
  TLR2 -> the complex of MYD88 + TIRAP
  NCF1 -> Hydrogen peroxide/Superoxide (indirect effect)
  LBP --- CD14
  CD14 -> TLR4
  TLR4 -> the complex of MYD88 + TIRAP; TICAM2
  TICAM2 -> TICAM1
  TICAM1 -> the complex of TRAF3 + MIB1/MIB2
  the complex of TRAF3 + MIB1/MIB2 -> TANK
  TANK -> the complex of TBK1 + IKBKE
  the complex of TBK1 + IKBKE -> IRF7; IRF3 (phosphorylation)
  IRF7 => IFNB1/109374670 [IFNA]
  IRF3 => IFNB1/109374670 [IFNA]
  LY96 --- TLR4
  MYD88 -> the complex of IRAK1 + TRAF6 + IRAK4
  TRAF6 -> the complex of MAP3K7 + TAB1 + TAB2
  MAP3K7 -> CHUK/IKBKB/IKBKG; MAP2K3/MAP2K6; MAP2K4/MAP2K7 (phosphorylation)
  CHUK/IKBKB/IKBKG phosphorylates NFKBIA
  NFKB1/RELA => SELE; SELP; ICAM1; VCAM1; CXCL8; MMP9/109376363 [MMP1]; FAS; IL1B; IL6; TNF
  CD36 --- LYN
  LYN -> PTK2; VAV1 group (VAV1, VAV2, 109374297 [VAV], 109375381 [VAV])
  VAV1 group -> RAC1
  RAC1 -> the complex of NOX1/CYBB + CYBA + NCF1 + NCF2 + NCF4
  the complex of PPARG + RXRA group (RXRA, RXRB, 109385199 [RXRG], 109392300 [RXRG]) => CD36; PPARG
  TLR2/TLR4 -> the complex of MYD88 + TIRAP
  TLR2/TLR4 -> MAPK3/MAPK1 (indirect effect)
  MAPK3/MAPK1 -> RAP1A/RAP1B (indirect effect)
  RAP1A/RAP1B -> RAC1
  OLR1 -> the complex of NOX1/CYBB + CYBA + NCF1 + NCF2 + NCF4 (indirect effect)
  CYBA -> Hydrogen peroxide/Superoxide
  Hydrogen peroxide/Superoxide -> NFKB1/RELA (indirect effect)
  NFKB1/RELA => CCL5; 109379755 [CCL3]/109379758 [CCL3]; 109371834 [CXCL1_2_3]/109371836 [CXCL1_2_3]/109394813 [CXCL1_2_3]; IL12A/IL12B; NLRP3; IL18; OLR1
  MYD88 -> the complex of IRAK1 + TRAF6 + IRAK4
  Calcium cation -> CAMK2G group (CAMK2G, CAMK2B, CAMK2A, CAMK2D)
  CAMK2G group -> Hydrogen peroxide (indirect effect)
  TRAF6 -> the complex of MAP3K7 + TAB1 + TAB2
  the complex of MAP3K7 + TAB1 + TAB2 -> CHUK/IKBKB/IKBKG (phosphorylation)
  NFKBIA -+- NFKB1/RELA
  109379563 [HSPA5] -| ATF6; EIF2AK3; ERN1
  ERN1 -> TRAF2
  TRAF2 -> MAP3K7; MAP3K5; XBP1
  MAP3K5 -> MAPK8/MAPK9/109377948 [JNK] (phosphorylation)
  MAP3K7 -> NFKB1/RELA (indirect effect)
  EIF2AK3 -> EIF2S1
  EIF2S1 -> ATF4
  ATF4 => DDIT3
  DDIT3 => ERO1A
  ERO1A -> ITPR1 (indirect effect)
  NLRP3 --- PYCARD
  PYCARD --- CASP1
  CASP1 -> CASP1
  CASP1 -> IL1B; IL18
  TNFSF10 -> TNFRSF10A/109389286 [TNFRSF10A_B]
  TNFRSF10A/109389286 [TNFRSF10A_B] -> CASP8 (indirect effect)
  CASP8 -> BID; CASP6; CASP3; CASP7
  VLDLR -> PIK3CA group
  Phosphatidylinositol-3,4,5-trisphosphate -> PDPK1; PLCB4 group (PLCB4, PLCB1, PLCB2, PLCB3, PLCG1)
  PLCB4 group -> D-myo-Inositol 1,4,5-trisphosphate
  PDPK1 -> AKT2 group
  AKT2 group -| GSK3B (phosphorylation)
  GSK3B -| NFATC1/NFATC2/NFATC3 (phosphorylation)
  Calcium cation --- CALM3 group (CALM3, CALM1, CALM2, CALML6, 109380340 [CALM], 109383794 [CALM], 109383796 [CALM])
  CALM3 group -> PPP3CB group (PPP3CB, PPP3CC, PPP3CA, PPP3R1)
  PPP3CB group -> NFATC1/NFATC2/NFATC3 (dephosphorylation)
  TNF -> TNFRSF1A
  TNFRSF1A -> CASP8 (indirect effect)
  FASLG -> FAS
  FAS -> CASP8 (indirect effect)
  OLR1 -| BCL2 (indirect effect)
  OLR1 => BAX (indirect effect)
  BCL2 -| BAX
  CYCS/109393551 [CYC] -> CASP9
  CYCS/109393551 [CYC] --- APAF1
  CASP9 -> CASP6; CASP3; CASP7

Genes
  PIK3CA (109372681): phosphatidylinositol 4,5-bisphosphate 3-kinase catalytic subunit alpha isoform isoform X1 [K00922; EC 2.7.1.153]
  PIK3CD (109381238): phosphatidylinositol 4,5-bisphosphate 3-kinase catalytic subunit delta isoform [K00922; EC 2.7.1.153]
  PIK3CB (109394108): phosphatidylinositol 4,5-bisphosphate 3-kinase catalytic subunit beta isoform [K00922; EC 2.7.1.153]
  PLCG1 (109379925): 1-phosphatidylinositol 4,5-bisphosphate phosphodiesterase gamma-1 isoform X1 [K01116; EC 3.1.4.11]
  CASP1 (109377701): caspase-1 [K01370; EC 3.4.22.36]
  109376363: interstitial collagenase-like [K01388; EC 3.4.24.7]
  MMP9 (109379910): matrix metalloproteinase-9 [K01403; EC 3.4.24.35]
  APAF1 (109382336): apoptotic protease-activating factor 1 isoform X1 [K02084]
  BAD (109384256): bcl2-associated agonist of cell death [K02158]
  BAX (109391068): apoptosis regulator BAX [K02159]
  BCL2 (109390784): apoptosis regulator Bcl-2 isoform X1 [K02161]
  CALM3 (109372230): calmodulin [K02183]
  109380340: calmodulin-like [K02183]
  CALM1 (109382670): calmodulin [K02183]
  109383794: calmodulin-like protein 3 [K02183]
  109383796: calmodulin-like [K02183]
  CALM2 (109389917): calmodulin [K02183]
  CALML6 (109391149): calmodulin-like protein 6 [K02183]
  CASP3 (109395706): caspase-3 isoform X1 [K02187; EC 3.4.22.56]
  NFKB1 (109372541): nuclear factor NF-kappa-B p105 subunit isoform X1 [K02580]
  PIK3R3 (109373811): phosphatidylinositol 3-kinase regulatory subunit gamma isoform X1 [K02649]
  PIK3R2 (109382484): phosphatidylinositol 3-kinase regulatory subunit beta [K02649]
  PIK3R1 (109395865): phosphatidylinositol 3-kinase regulatory subunit alpha isoform X1 [K02649]
  PRKCA (109380289): protein kinase C alpha type isoform X1 [K02677; EC 2.7.11.13]
  HRAS (109375639): GTPase HRas isoform X1 [K02833]
  109385150: GTPase HRas-like [K02833]
  GSK3B (109388396): glycogen synthase kinase-3 beta isoform X1 [K03083; EC 2.7.11.26]
  TNF (109373073): tumor necrosis factor isoform X1 [K03156]
  TNFRSF1A (109373644): tumor necrosis factor receptor superfamily member 1A [K03158]
  CD40 (109379888): tumor necrosis factor receptor superfamily member 5 isoform X1 [K03160]
  CD40LG (109396161): CD40 ligand [K03161]
  TRAF2 (109381672): TNF receptor-associated factor 2 [K03173; EC 2.3.2.27]
  TRAF3 (109381072): TNF receptor-associated factor 3 isoform X1 [K03174]
  TRAF6 (109381153): TNF receptor-associated factor 6 isoform X1 [K03175; EC 2.3.2.27]
  EIF2S1 (109382061): eukaryotic translation initiation factor 2 subunit 1 [K03237]
  109373045: heat shock 70 kDa protein 1-like [K03283]
  HSPA1L (109373092): heat shock 70 kDa protein 1-like [K03283]
  109373093: heat shock 70 kDa protein 1 [K03283]
  HSPA8 (109377184): heat shock cognate 71 kDa protein [K03283]
  109388987: LOW QUALITY PROTEIN: heat shock cognate 71 kDa protein-like [K03283]
  109373302: LOW QUALITY PROTEIN: 60 kDa heat shock protein, mitochondrial-like [K04077; EC 5.6.1.7]
  HSP90AA1 (109381021): heat shock protein HSP 90-alpha [K04079]
  HSP90AB1 (109382930): LOW QUALITY PROTEIN: heat shock protein HSP 90-beta [K04079]
  PPP3CB (109372443): serine/threonine-protein phosphatase 2B catalytic subunit beta isoform isoform X1 [K04348; EC 3.1.3.16]
  PPP3CC (109375958): serine/threonine-protein phosphatase 2B catalytic subunit gamma isoform isoform X1 [K04348; EC 3.1.3.16]
  PPP3CA (109392365): serine/threonine-protein phosphatase 2B catalytic subunit alpha isoform isoform X1 [K04348; EC 3.1.3.16]
  RAP1A (109373546): ras-related protein Rap-1A isoform X1 [K04353]
  MAPK3 (109385803): mitogen-activated protein kinase 3 isoform X1 [K04371; EC 2.7.11.24]
  MAPK1 (109394900): mitogen-activated protein kinase 1 [K04371; EC 2.7.11.24]
  ATF4 (109392248): cyclic AMP-dependent transcription factor ATF-4 [K04374]
  FOS (109381526): proto-oncogene c-Fos [K04379]
  FASLG (109385146): tumor necrosis factor ligand superfamily member 6 [K04389]
  FAS (109377126): tumor necrosis factor receptor superfamily member 6 [K04390]
  CD14 (109393398): monocyte differentiation antigen CD14 [K04391]
  RAC1 (109380150): ras-related C3 botulinum toxin substrate 1 [K04392]
  CDC42 (109396744): cell division control protein 42 homolog isoform X1 [K04393]
  CASP6 (109379418): caspase-6 [K04396; EC 3.4.22.59]
  CASP7 (109384919): caspase-7 [K04397; EC 3.4.22.60]
  CASP8 (109379228): caspase-8 [K04398; EC 3.4.22.61]
  CASP9 (109381302): caspase-9 isoform X1 [K04399; EC 3.4.22.62]
  TAB1 (109392251): TGF-beta-activated kinase 1 and MAP3K7-binding protein 1 isoform X1 [K04403]
  TAB2 (109380888): TGF-beta-activated kinase 1 and MAP3K7-binding protein 2 [K04404]
  MAP3K5 (109385622): mitogen-activated protein kinase kinase kinase 5 [K04426; EC 2.7.11.25]
  MAP3K7 (109389465): mitogen-activated protein kinase kinase kinase 7 isoform X1 [K04427; EC 2.7.11.25]
  MAP2K4 (109389137): dual specificity mitogen-activated protein kinase kinase 4 isoform X1 [K04430; EC 2.7.12.2]
  MAP2K7 (109396087): dual specificity mitogen-activated protein kinase kinase 7 isoform X1 [K04431; EC 2.7.12.2]
  MAP2K3 (109390353): dual specificity mitogen-activated protein kinase kinase 3 isoform X1 [K04432; EC 2.7.12.2]
  MAP2K6 (109371344): dual specificity mitogen-activated protein kinase kinase 6 isoform X1 [K04433; EC 2.7.12.2]
  109377948: mitogen-activated protein kinase 10 [K04440; EC 2.7.11.24]
  MAPK8 (109392215): mitogen-activated protein kinase 8 isoform X1 [K04440; EC 2.7.11.24]
  MAPK9 (109392748): mitogen-activated protein kinase 9 [K04440; EC 2.7.11.24]
  MAPK14 (109395979): mitogen-activated protein kinase 14 isoform X1 [K04441; EC 2.7.11.24]
  MAPK13 (109395980): mitogen-activated protein kinase 13 isoform X1 [K04441; EC 2.7.11.24]
  MAPK12 (109396629): mitogen-activated protein kinase 12 isoform X1 [K04441; EC 2.7.11.24]
  MAPK11 (109396630): mitogen-activated protein kinase 11 isoform X1 [K04441; EC 2.7.11.24]
  NFATC1 (109383198): nuclear factor of activated T-cells, cytoplasmic 1 isoform X1 [K04446]
  JAK2 (109384506): tyrosine-protein kinase JAK2 isoform X1 [K04447; EC 2.7.10.2]
  JUN (109371251): transcription factor AP-1 [K04448]
  109371257: transcription factor AP-1 [K04448]
  TP53 (109394672): cellular tumor antigen p53 isoform X1 [K04451]
  DDIT3 (109390744): DNA damage-inducible transcript 3 protein [K04452]
  AKT2 (109374859): RAC-beta serine/threonine-protein kinase [K04456; EC 2.7.11.1]
  AKT1 (109381083): RAC-alpha serine/threonine-protein kinase [K04456; EC 2.7.11.1]
  AKT3 (109385353): RAC-gamma serine/threonine-protein kinase isoform X1 [K04456; EC 2.7.11.1]
  109385878: RAC-beta serine/threonine-protein kinase-like isoform X1 [K04456; EC 2.7.11.1]
  CHUK (109379632): inhibitor of nuclear factor kappa-B kinase subunit alpha isoform X1 [K04467; EC 2.7.11.10]
  RHOA (109376114): transforming protein RhoA isoform X1 [K04513]
  CAMK2G (109372542): calcium/calmodulin-dependent protein kinase type II subunit gamma isoform X1 [K04515; EC 2.7.11.17]
  CAMK2B (109373019): calcium/calmodulin-dependent protein kinase type II subunit beta isoform X1 [K04515; EC 2.7.11.17]
  CAMK2A (109375001): calcium/calmodulin-dependent protein kinase type II subunit alpha isoform X1 [K04515; EC 2.7.11.17]
  CAMK2D (109390284): calcium/calmodulin-dependent protein kinase type II subunit delta isoform X1 [K04515; EC 2.7.11.17]
  IL1B (109393524): interleukin-1 beta isoform X1 [K04519]
  SOD2 (109394017): superoxide dismutase [Mn], mitochondrial [K04564; EC 1.15.1.1]
  109373362: bcl-2-like protein 1 isoform X1 [K04570]
  BCL2L1 (109384429): bcl-2-like protein 1 isoform X1 [K04570]
  STAT3 (109395763): signal transducer and activator of transcription 3 isoform X1 [K04692]
  TNFSF10 (109371673): tumor necrosis factor ligand superfamily member 10 [K04721]
  TNFRSF10A (109372325): tumor necrosis factor receptor superfamily member 10A [K04722]
  109389286: tumor necrosis factor receptor superfamily member 10A/B [K04722]
  BID (109373303): BH3-interacting domain death agonist [K04726]
  MYD88 (109393491): myeloid differentiation primary response protein MyD88 [K04729]
  IRAK1 (109394352): interleukin-1 receptor-associated kinase 1 [K04730; EC 2.7.11.1]
  IRAK4 (109388403): interleukin-1 receptor-associated kinase 4 isoform X1 [K04733; EC 2.7.11.1]
  NFKBIA (109383860): NF-kappa-B inhibitor alpha [K04734]
  RELA (109384322): transcription factor p65 isoform X1 [K04735]
  ITPR1 (109395800): inositol 1,4,5-trisphosphate receptor type 1 [K04958]
  LBP (109372124): lipopolysaccharide-binding protein [K05399]
  LY96 (109383283): lymphocyte antigen 96 [K05400]
  TIRAP (109391405): toll/interleukin-1 receptor domain-containing adapter protein isoform X1 [K05403]
  IL6 (109387871): interleukin-6 [K05405]
  IL12A (109373148): LOW QUALITY PROTEIN: interleukin-12 subunit alpha [K05406]
  109379755: regakine-1-like [K05408]
  109379758: C-C motif chemokine 3-like [K05408]
  TICAM2 (109387401): TIR domain-containing adapter molecule 2-like [K05409]
  TBK1 (109381695): LOW QUALITY PROTEIN: serine/threonine-protein kinase TBK1 [K05410; EC 2.7.11.10]
  IRF3 (109391076): interferon regulatory factor 3 [K05411]
  109374670: interferon alpha [K05414]
  IFNB1 (109396418): interferon beta [K05415]
  IL12B (109388897): interleukin-12 subunit beta [K05425]
  IL18 (109388707): interleukin-18 [K05482]
  109371834: C-X-C motif chemokine 1/2/3 [K05505]
  109371836: C-X-C motif chemokine 1/2/3 [K05505]
  109394813: C-X-C motif chemokine 1/2/3 [K05505]
  NFE2L2 (109388928): nuclear factor erythroid 2-related factor 2 isoform X1 [K05638]
  ABCA1 (109371278): ATP-binding cassette sub-family A member 1 isoform X1 [K05641]
  ABCG1 (109395191): ATP-binding cassette, subfamily G (WHITE), member 1 [K05679]
  SRC (109377191): proto-oncogene tyrosine-protein kinase Src isoform X1 [K05704; EC 2.7.10.2]
  PTK2 (109390857): focal adhesion kinase 1 isoform X1 [K05725; EC 2.7.10.2]
  109374297: guanine nucleotide exchange factor VAV [K05730]
  109375381: guanine nucleotide exchange factor VAV [K05730]
  VAV1 (109378054): proto-oncogene vav [K05730]
  VAV2 (109381168): guanine nucleotide exchange factor VAV2 isoform X1 [K05730]
  TICAM1 (109388568): TIR domain-containing adapter molecule 1 [K05842]
  LYN (109394449): tyrosine-protein kinase Lyn [K05854; EC 2.7.10.2]
  PLCB4 (109378976): 1-phosphatidylinositol 4,5-bisphosphate phosphodiesterase beta-4 [K05858; EC 3.1.4.11]
  PLCB1 (109378977): 1-phosphatidylinositol 4,5-bisphosphate phosphodiesterase beta-1 [K05858; EC 3.1.4.11]
  PLCB2 (109383976): LOW QUALITY PROTEIN: 1-phosphatidylinositol 4,5-bisphosphate phosphodiesterase beta-2 [K05858; EC 3.1.4.11]
  PLCB3 (109384329): 1-phosphatidylinositol 4,5-bisphosphate phosphodiesterase beta-3 isoform X1 [K05858; EC 3.1.4.11]
  CD36 (109392891): platelet glycoprotein 4 [K06259]
  PPP3R1 (109379237): calcineurin subunit B type 1 [K06268]
  PDPK1 (109385875): 3-phosphoinositide-dependent protein kinase 1 [K06276; EC 2.7.11.1]
  ICAM1 (109391654): intercellular adhesion molecule 1 [K06490]
  SELE (109385187): E-selectin [K06494]
  SELP (109385140): P-selectin [K06496]
  VCAM1 (109371359): vascular cell adhesion protein 1 isoform X1 [K06527]
  IKBKB (109386279): inhibitor of nuclear factor kappa-B kinase subunit beta isoform X1 [K07209; EC 2.7.11.10]
  IKBKG (109377344): NF-kappa-B essential modulator isoform X1 [K07210]
  IKBKE (109386512): inhibitor of nuclear factor kappa-B kinase subunit epsilon isoform X1 [K07211; EC 2.7.11.10]
  CYP1A1 (109396247): cytochrome P450 1A1 [K07408; EC 1.14.14.1]
  109371253: cytochrome P450 2J2-like [K07418; EC 1.14.14.1, 1.14.14.73, 1.14.14.74, 1.14.14.75]
  109389703: cytochrome P450 2J2-like [K07418; EC 1.14.14.1, 1.14.14.73, 1.14.14.74, 1.14.14.75]
  109389708: cytochrome P450 2J2-like [K07418; EC 1.14.14.1, 1.14.14.73, 1.14.14.74, 1.14.14.75]
  KRAS (109389264): GTPase KRas isoform X1 [K07827]
  NRAS (109377015): GTPase NRas [K07828]
  RAP1B (109381707): ras-related protein Rap-1b isoform X1 [K07836]
  NOX1 (109373133): NADPH oxidase 1 isoform X1 [K08008]
  CYBA (109389148): cytochrome b-245 light chain [K08009]
  NCF2 (109379131): neutrophil cytosol factor 2 isoform X1 [K08010]
  NCF1 (109384978): neutrophil cytosol factor 1 isoform X1 [K08011]
  NCF4 (109372385): neutrophil cytosol factor 4 [K08012]
  RXRA (109381229): retinoic acid receptor RXR-alpha isoform X1 [K08524]
  RXRB (109392460): retinoic acid receptor RXR-beta isoform X1 [K08525]
  109385199: retinoic acid receptor RXR-gamma-like isoform X1 [K08526]
  109392300: retinoic acid receptor RXR-gamma-like [K08526]
  PPARG (109384577): peroxisome proliferator-activated receptor gamma isoform X1 [K08530]
  CYCS (109381354): cytochrome c [K08738]
  109393551: cytochrome c [K08738]
  APOA1 (109385280): apolipoprotein A-I [K08757]
  APOA4 (109385276): apolipoprotein A-IV [K08760]
  OLR1 (109375254): oxidized low-density lipoprotein receptor 1 isoform X1 [K08763]
  ERN1 (109380320): serine/threonine-protein kinase/endoribonuclease IRE1 [K08852; EC 2.7.11.1, 3.1.26.-]
  EIF2AK3 (109394047): eukaryotic translation initiation factor 2-alpha kinase 3 [K08860; EC 2.7.11.1]
  XBP1 (109383072): LOW QUALITY PROTEIN: X-box-binding protein 1 [K09027]
  ATF6 (109392318): cyclic AMP-dependent transcription factor ATF-6 alpha isoform X1 [K09054]
  POU2F2 (109374470): POU domain, class 2, transcription factor 2 isoform X1 [K09364]
  POU2F1 (109385043): POU domain, class 2, transcription factor 1 [K09364]
  POU2F3 (109393892): POU domain, class 2, transcription factor 3 isoform X1 [K09364]
  IRF7 (109375630): interferon regulatory factor 7 isoform X1 [K09447]
  HSP90B1 (109387780): endoplasmin [K09487]
  HSPA4 (109382601): heat shock 70kDa protein 4 [K09489]
  109379563: 78 kDa glucose-regulated protein [K09490; EC 5.6.1.10]
  CXCL8 (109394819): interleukin-8 [K10030]
  TLR2 (109382017): toll-like receptor 2 [K10159]
  TLR4 (109385740): toll-like receptor 4 [K10160]
  MIB1 (109388838): E3 ubiquitin-protein ligase MIB1 isoform X1 [K10645; EC 2.3.2.27]
  MIB2 (109391192): E3 ubiquitin-protein ligase MIB2 isoform X1 [K10645; EC 2.3.2.27]
  ERO1A (109384641): ERO1-like protein alpha [K10950; EC 1.8.4.-]
  ARHGEF1 (109374465): rho guanine nucleotide exchange factor 1 isoform X1 [K12330]
  LDLR (109391592): low-density lipoprotein receptor [K12473]
  CCL5 (109373168): C-C motif chemokine 5 [K12499]
  TANK (109379875): TRAF family member-associated NF-kappa-B activator isoform X1 [K12650]
  PYCARD (109374176): apoptosis-associated speck-like protein containing a CARD [K12799]
  NLRP3 (109377395): NACHT, LRR and PYD domains-containing protein 3 [K12800]
  NOS3 (109389680): nitric oxide synthase, endothelial [K13242; EC 1.14.13.39]
  APOB (109387721): apolipoprotein B-100 [K14462]
  NFATC2 (109381836): nuclear factor of activated T-cells, cytoplasmic 2 [K17332]
  NFATC3 (109389408): nuclear factor of activated T-cells, cytoplasmic 3 isoform X1 [K17333]
  ROCK2 (109386644): rho-associated protein kinase 2 [K17388; EC 2.7.11.39]
  AGER (109373121): advanced glycosylation end product-specific receptor isoform X1 [K19722]
  VLDLR (109384498): very low-density lipoprotein receptor isoform X1 [K20053]
  CYBB (109376547): cytochrome b-245 heavy chain [K21421; EC 1.-.-.-]
  HSPA2 (109382036): heat shock-related 70 kDa protein 2 [K26598]
